Other types of O-glycan biosynthesis - Bactrocera oleae (olive fruit fly)
KEGG pathway bod00514
Organism: Bactrocera oleae (olive fruit fly) (Eukaryotes > Animals > Insects > Diptera)
The steps and any description are KEGG's general ones. This genome's genes are matched to them by orthology.
Class: Metabolism > Glycan biosynthesis and metabolism

[Reactions]
UDP-alpha-D-galactose + Procollagen 5-hydroxy-L-lysine <=> UDP + 5-(D-Galactosyloxy)-L-lysine-procollagen (R03380, EC 2.4.1.50). Catalysed by collagen beta-1,O-galactosyltransferase: 106623504.
UDP-N-acetyl-D-galactosamine + [Protein]-L-serine <=> UDP + Tn antigen (R05907, EC 2.4.1.41). Catalysed by polypeptide N-acetylgalactosaminyltransferase: 106614252, Pgant35A (106615004), Pgant2 (106615045), Pgant3 (106616454), Pgant5 (106617133), 106618213, 106618225, 106618590, 106619927, Pgant1 (106620224), Pgant7 (106620423), 106623655, Pgant9 (106625834).
UDP-D-galactose + Tn antigen <=> UDP + Thomsen-Friedenreich antigen (R05908, EC 2.4.1.122). Catalysed by glycoprotein-N-acetylgalactosamine 3-beta-galactosyltransferase: 106619929, 106620125, 106620136, 106620511, C1GalTA (106624064), 106624065, 106625278, 106626224.
Dolichyl phosphate D-mannose + [Protein]-L-serine <=> Dolichyl phosphate + G13027 (R07620, EC 2.4.1.109). Catalysed by dolichyl-phosphate-mannose-protein mannosyltransferase: rt (106621062).
UDP-D-xylose + G13051 <=> UDP + G03532 (R09290, EC 2.4.2.42). Catalysed by UDP-D-xylose:beta-D-glucoside alpha-1,3-D-xylosyltransferase: shams (106620391).
GDP-L-fucose + [Protein]-L-serine <=> GDP + G13052 (R09295, EC 2.4.1.221). Catalysed by peptide-O-fucosyltransferase: O-fut1 (106618735), O-fut2 (106621220).
UDP-N-acetyl-D-glucosamine + G13052 <=> UDP + G13053 (R09296, EC 2.4.1.222). Catalysed by fringe: fng (106621397).
UDP-N-acetyl-D-glucosamine + [Protein]-L-serine <=> UDP + G12573 (R09304, EC 2.4.1.255). Catalysed by protein O-GlcNAc transferase: sxc (106624614); EGF domain-specific O-GlcNAc transferase: Eogt (106619391).
UDP-D-glucose + [Protein]-L-serine <=> UDP + G13051 (R09315, EC 2.4.1.376). Catalysed by EGF-domain serine glucosyl/xylosyltransferase: 106616240.
UDP-D-glucose + G13052 <=> UDP + G10981 (R09316, EC 2.4.1.-). Catalysed by UDP-glucose:O-linked fucose beta-1,3-glucosyltransferase: 106625200.
UDP-D-glucuronate + Thomsen-Friedenreich antigen <=> UDP + Glucuronylated core 1 glycans (linear) (R12482, EC 2.4.1.135). Catalysed by beta-1,3-glucuronyltransferase P: GlcAT-P (106616878).

[Other genes on the map]
FucTB (106619514): alpha-(1,3)-fucosyltransferase [K09669; EC 2.4.1.221]
